MapMan bin: Photosynthesis > photophosphorylation > photosystem II > repair and reassembly cycle > protease (FtsH2/8)
Species: Solanum lycopersicum
Database: MapMan bin assignment (MapMan store resource 539)
Identifier: 1.1.1.4.2
Parent bin: Photosynthesis > photophosphorylation > photosystem II > repair and reassembly cycle

Genes assigned to this bin (2):
- ftsH6 (FtsH protease)
- Solyc07g055320
